Cyanoamino acid metabolism - Pseudomonas xanthosomatis
KEGG pathway pxa00460
Organism: Pseudomonas xanthosomatis (Prokaryotes > Bacteria > other Gammaproteobacteria > Pseudomonas)
The steps and any description are KEGG's general ones. This genome's genes are matched to them by orthology.
Class: Metabolism > Metabolism of other amino acids

Reactions
L-Asparagine => L-Aspartate. L-Asparagine + H2O <=> L-Aspartate + Ammonia (R00485, EC 3.5.1.1). Catalysed by L-asparaginase: KSS93_09470, KSS93_01940, KSS93_05940.
3-Cyano-L-alanine => gamma-Glutamyl-beta-cyanoalanine. 3-Cyano-L-alanine + L-Glutamate <=> gamma-Glutamyl-beta-cyanoalanine + H2O (R03970, EC 2.3.2.2). Catalysed by gamma-glutamyltranspeptidase / glutathione hydrolase: ggt (KSS93_18105), ggt (KSS93_26020).
3-Aminopropiononitrile => gamma-Glutamyl-beta-aminopropiononitrile. 3-Aminopropiononitrile + L-Glutamate <=> gamma-Glutamyl-beta-aminopropiononitrile + H2O (R03971, EC 2.3.2.2). Catalysed by gamma-glutamyltranspeptidase / glutathione hydrolase: ggt.
Dhurrin => (S)-4-Hydroxymandelonitrile. Dhurrin + H2O <=> (S)-4-Hydroxymandelonitrile + beta-D-Glucose (R10035, EC 3.2.1.21). Catalysed by beta-glucosidase: bglX (KSS93_08675).
Glycine <=> L-Serine. 5,10-Methylenetetrahydrofolate + Glycine + H2O <=> Tetrahydrofolate + L-Serine (R00945, EC 2.1.2.1). Catalysed by glycine hydroxymethyltransferase: KSS93_25835, KSS93_00105.
Glycine => Hydrogen cyanide. Glycine + 2 Acceptor <=> Hydrogen cyanide + CO2 + 2 Reduced acceptor (R05704, EC 1.4.99.5). Catalysed by hydrogen cyanide synthase HcnA: hcnA (KSS93_02125); hydrogen cyanide synthase HcnB: hcnB (KSS93_02130); hydrogen cyanide synthase HcnC: hcnC (KSS93_02135).
Prunasin => Mandelonitrile. Prunasin + H2O <=> Mandelonitrile + D-Glucose (R02558, EC 3.2.1.21). Catalysed by beta-glucosidase: bglX.
Amygdalin => Prunasin. Prunasin + D-Glucose <=> Amygdalin + H2O (R02985, EC 3.2.1.21). Catalysed by beta-glucosidase: bglX.
Lotaustralin => (2R)-2-Hydroxy-2-methylbutanenitrile. Lotaustralin + H2O <=> (2R)-2-Hydroxy-2-methylbutanenitrile + beta-D-Glucose (R10039, EC 3.2.1.21). Catalysed by beta-glucosidase: bglX.
Linamarin => Acetone cyanohydrin. Linamarin + H2O <=> Acetone cyanohydrin + beta-D-Glucose (R10040, EC 3.2.1.21). Catalysed by beta-glucosidase: bglX.

Compounds on the reference map, across all species
Ammonia; Glycine; L-Aspartate; L-Serine; L-Phenylalanine; L-Tyrosine; L-Cysteine; L-Asparagine; L-Valine; Glutamate; L-Isoleucine; Formamide; Mandelonitrile; Prunasin; Hydrogen cyanide; Alanine; Linamarin; 3-Cyano-L-alanine; Acetone cyanohydrin; N-Hydroxy-L-tyrosine; (E)-2-Methylpropanal oxime; (S)-4-Hydroxymandelonitrile; (E)-4-Hydroxyphenylacetaldoxime; Dhurrin; 3-Aminopropiononitrile; gamma-Glutamyl-beta-cyanoalanine; alpha-Aminopropiononitrile; gamma-Amino-gamma-cyanobutanoate; gamma-Glutamyl-beta-aminopropiononitrile; Amygdalin; Lotaustralin; N,N-Dihydroxy-L-tyrosine; Phenylacetonitrile; (Z)-Phenylacetaldehyde oxime; (2R)-2-Hydroxy-2-methylbutanenitrile; (E)-2-Methylbutanal oxime; N-Hydroxy-L-phenylalanine; (E)-Phenylacetaldoxime; N,N-Dihydroxy-L-phenylalanine; N-Hydroxy-L-isoleucine; N,N-Dihydroxy-L-isoleucine; (Z)-2-Methylbutanal oxime; N-Hydroxy-L-valine; N,N-Dihydroxy-L-valine; (Z)-2-Methylpropanal oxime

Related pathways
Alanine, aspartate and glutamate metabolism; Glycine, serine and threonine metabolism; Cysteine and methionine metabolism; Valine, leucine and isoleucine biosynthesis; Tyrosine metabolism; Phenylalanine metabolism; beta-Alanine metabolism; Selenocompound metabolism; D-Amino acid metabolism; Glutathione metabolism; Nitrogen metabolism
